Carbohydrate-active enzymes of one genome, by CAZy family (locus or protein name [GenBank protein]).
Glycoside Hydrolases (GH) in 52 proteins; GlycosylTransferases (GT) in 24 proteins; Polysaccharide Lyases (PL) in 1 proteins; Carbohydrate Esterases (CE) in 3 proteins; Carbohydrate-Binding Modules (CBM) in 14 proteins

GH1
  TRQ7_05335 [AJG40877.1]
GH2
  TRQ7_08360 [AJG41455.1]
  TRQ7_09015 [AJG41581.1]
  TRQ7_05590 [AJG40926.1]
GH3
  TRQ7_04830 [AJG40779.1]
  TRQ7_04590 [AJG40733.1]
  TRQ7_00605 [AJG39971.1]
GH4
  TRQ7_05235 [AJG40857.1]
  TRQ7_08980 [AJG41574.1]
  TRQ7_07930 [AJG41370.1]
  TRQ7_02680 [AJG40371.1]
  TRQ7_00895 [AJG40029.1]
GH5+CBM27
  TRQ7_08200 [AJG41423.1]
GH10
  TRQ7_04625 [AJG40739.1]
GH12
  TRQ7_07010 [AJG41199.1]
  TRQ7_07005 [AJG41198.1]
GH13
  TRQ7_05120 [AJG40835.1]
  TRQ7_05240 [AJG40858.1]
  TRQ7_05260 [AJG40862.1]
  TRQ7_05330 [AJG40876.1]
  TRQ7_02970 [AJG40429.1]
  TRQ7_00810 [AJG40012.1]
GH23
  TRQ7_00030 [AJG39861.1]
  TRQ7_01250 [AJG40099.1]
GH28
  TRQ7_02670 [AJG40369.1]
GH29
  TRQ7_03320 [AJG40494.1]
GH31
  TRQ7_03310 [AJG40492.1]
GH32
  TRQ7_06855 [AJG41170.1]
GH36
  TRQ7_08365 [AJG41456.1]
GH38
  TRQ7_05355 [AJG40881.1]
  TRQ7_08180 [AJG41419.1]
GH39+CBM35
  TRQ7_03440 [AJG40518.1]
GH42
  TRQ7_08350 [AJG41453.1]
  TRQ7_03300 [AJG40490.1]
GH43
  TRQ7_03465 [AJG40523.1]
GH51
  TRQ7_03435 [AJG40517.1]
  TRQ7_03445 [AJG40519.1]
GH53+CBM61
  TRQ7_08325 [AJG41448.1]
GH57
  TRQ7_06730 [AJG41146.1]
GH67
  TRQ7_04695 [AJG40752.1]
GH73
  TRQ7_01545 [AJG40158.1]
GH94
  TRQ7_05340 [AJG40878.1]
GH106
  TRQ7_08940 [AJG41568.1]
GH127
  TRQ7_03495 [AJG40529.1]
GH130
  TRQ7_00745 [AJG39999.1]
  TRQ7_08205 [AJG41424.1]
  TRQ7_05360 [AJG40882.1]
GH154
  TRQ7_09020 [AJG41582.1]
GH191
  TRQ7_06880 [AJG41175.1]
GT2
  TRQ7_00865 [AJG40023.1]
  TRQ7_01600 [AJG40169.1]
GT4
  TRQ7_01665 [AJG40180.1]
  TRQ7_00870 [AJG40024.1]
  TRQ7_00940 [AJG40037.1]
  TRQ7_02890 [AJG40412.1]
  TRQ7_01555 [AJG40160.1]
  TRQ7_06905 [AJG41180.1]
  TRQ7_01570 [AJG40163.1]
  TRQ7_01585 [AJG40166.1]
  TRQ7_01666 (fragment) [AJG40181.1]
  TRQ7_08185 [AJG41420.1]
  TRQ7_06875 [AJG41174.1]
  TRQ7_00845 [AJG40019.1]
GT5
  TRQ7_00160 [AJG39887.1]
GT26
  TRQ7_00555 [AJG39962.1]
GT28
  TRQ7_03735 [AJG40577.1]
GT35
  TRQ7_08490 [AJG41479.1]
GT51
  TRQ7_00205 [AJG39896.1]
GT81
  TRQ7_08190 [AJG41421.1]
GT119
  TRQ7_00445 [AJG39942.1]
  TRQ7_03730 [AJG40576.1]
GT121
  TRQ7_00620 [AJG39974.1]
GTnc
  TRQ7_01745 [AJG40194.1]
PL1
  TRQ7_02685 [AJG40372.1]
CE4
  TRQ7_04405 [AJG40696.1]
CE7
  TRQ7_04585 [AJG40732.1]
CE9
  TRQ7_00580 [AJG39966.1]
CBM4+GH16+CBM4
  TRQ7_04835 [AJG40780.1]
CBM22+CBM22+GH10+CBM9+CBM9
  TRQ7_07985 (Xyn14) [AJG41381.1]
CBM41+CBM48+GH13
  TRQ7_05285 [AJG40867.1]
CBM48+CBM48+CBM48
  TRQ7_05280 [AJG40866.1]
CBM50
  TRQ7_01960 [AJG40236.1]
  TRQ7_05805 [AJG40965.1]
CBM50+CBM50
  TRQ7_02800 [AJG40395.1]
CBM66
  TRQ7_00765 [AJG40003.1]
CBMnc
  TRQ7_06885 [AJG41176.1]

The entry described above is Thermotoga sp. RQ7.